Organism: Pseudomonas putida KT2440. Proteins placed by automatic annotation (unreviewed entries).

Sub-pathway: UDP-alpha-D-glucuronate from UDP-alpha-D-glucose
Step 1 of 1: UDP-glucose 6-dehydrogenase (EC 1.1.1.22). Genes: udg (PP_2926, Q88IS3)
  UDP-alpha-D-glucose + 2 NAD(+) + H2O = UDP-alpha-D-glucuronate + 2 NADH + 3 H(+) [RHEA:23596]

Pathway: UDP-alpha-D-glucuronate biosynthesis (nucleotide-sugar biosynthesis) in Pseudomonas putida KT2440.
